A KEGG organism pathway
Organism: Shewanella inventionis (Prokaryotes > Bacteria > other Gammaproteobacteria > Shewanella)
Derived from the reference map by orthology, which does not show that the pathway is active here.

## Reaction sequence 1
1) Phosphatidate => CDP-diacylglycerol. CTP + Phosphatidate <=> Diphosphate + CDP-diacylglycerol (R01799, EC 2.7.7.41). Catalysed by phosphatidate cytidylyltransferase: K8B83_09570.
2) CDP-diacylglycerol => Phosphatidylserine. CDP-diacylglycerol + L-Serine <=> CMP + Phosphatidylserine (R01800, EC 2.7.8.8). Catalysed by CDP-diacylglycerol---serine O-phosphatidyltransferase: pssA (K8B83_12060); CDP-diacylglycerol---serine O-phosphatidyltransferase: pssA (K8B83_19520).
3) Phosphatidylserine => Phosphatidylethanolamine. Phosphatidylserine <=> Phosphatidylethanolamine + CO2 (R02055, EC 4.1.1.65). Catalysed by phosphatidylserine decarboxylase: asd (K8B83_05670).

## Further reactions
- 1,2-Diacyl-sn-glycerol => Phosphatidate. ATP + 1,2-Diacyl-sn-glycerol <=> ADP + Phosphatidate (R02240, EC 2.7.1.107). Catalysed by diacylglycerol kinase (ATP): K8B83_00690, K8B83_15385.
- Phosphatidylcholine => 1-Acyl-sn-glycero-3-phosphocholine. Phosphatidylcholine + H2O <=> 1-Acyl-sn-glycero-3-phosphocholine + Fatty acid (R01315, EC 3.1.1.4). Catalysed by phospholipase A1/A2: K8B83_19890.
- Phosphatidylcholine => 2-Acyl-sn-glycero-3-phosphocholine. Phosphatidylcholine + H2O <=> 2-Acyl-sn-glycero-3-phosphocholine + Fatty acid (R01316, EC 3.1.1.32). Catalysed by phospholipase A1/A2: K8B83_19890.
- sn-Glycero-3-phosphocholine => sn-Glycerol 3-phosphate + Choline. sn-Glycero-3-phosphocholine + H2O <=> Choline + sn-Glycerol 3-phosphate (R01030, EC 3.1.4.46). Catalysed by glycerophosphoryl diester phosphodiesterase: K8B83_04970, K8B83_05660.
- sn-Glycerol 3-phosphate <=> Glycerone phosphate. sn-Glycerol 3-phosphate + NAD+ <=> Glycerone phosphate + NADH + H+ (R00842, EC 1.1.1.94). Catalysed by glycerol-3-phosphate dehydrogenase (NAD(P)+): gpsA (K8B83_01700).
- 1-Acyl-sn-glycerol 3-phosphate => Phosphatidate. Phosphatidate + CoA <=> 1-Acyl-sn-glycerol 3-phosphate + Acyl-CoA (R02241, EC 2.3.1.51). Catalysed by 1-acyl-sn-glycerol-3-phosphate acyltransferase: K8B83_05210.
- sn-Glycerol 3-phosphate <=> Glycerone phosphate. sn-Glycerol 3-phosphate + NADP+ <=> Glycerone phosphate + NADPH + H+ (R00844, EC 1.1.1.94). Catalysed by glycerol-3-phosphate dehydrogenase (NAD(P)+): gpsA.
- sn-Glycerol 3-phosphate <=> Glycerone phosphate. sn-Glycerol 3-phosphate + FAD <=> Glycerone phosphate + FADH2 (R00848, EC 1.1.5.3). Catalysed by glycerol-3-phosphate dehydrogenase: glpD (K8B83_01850).
- sn-Glycerol 3-phosphate => 1-Acyl-sn-glycerol 3-phosphate. sn-Glycerol 3-phosphate + Acyl-CoA <=> 1-Acyl-sn-glycerol 3-phosphate + CoA (R00851, EC 2.3.1.15). Catalysed by glycerol-3-phosphate O-acyltransferase: plsB (K8B83_00570).
- sn-Glycerol 3-phosphate => 1-Acyl-sn-glycerol 3-phosphate. Acyl phosphate + sn-Glycerol 3-phosphate <=> 1-Acyl-sn-glycerol 3-phosphate + Orthophosphate (R12241, EC 2.3.1.275). Catalysed by acyl phosphate:glycerol-3-phosphate acyltransferase: plsY (K8B83_18470).
- Phosphatidylserine => 2-Acyl-sn-glycero-3-phosphoserine. Phosphatidylserine + H2O <=> 2-Acyl-sn-glycero-3-phosphoserine + Fatty acid (R04034, EC 3.1.1.32). Catalysed by phospholipase A1/A2: K8B83_19890.
- Phosphatidylethanolamine => 1-Acyl-sn-glycero-3-phosphoethanolamine. Phosphatidylethanolamine + H2O <=> 1-Acyl-sn-glycero-3-phosphoethanolamine + Fatty acid (R02053, EC 3.1.1.4). Catalysed by phospholipase A1/A2: K8B83_19890.
- sn-Glycero-3-phosphoethanolamine => Ethanolamine + sn-Glycerol 3-phosphate. sn-Glycero-3-phosphoethanolamine + H2O <=> Ethanolamine + sn-Glycerol 3-phosphate (R01470, EC 3.1.4.46). Catalysed by glycerophosphoryl diester phosphodiesterase: K8B83_04970, K8B83_05660.
- Phosphatidylethanolamine => 2-Acyl-sn-glycero-3-phosphoethanolamine. Phosphatidylethanolamine + H2O <=> 2-Acyl-sn-glycero-3-phosphoethanolamine + Fatty acid (R02054, EC 3.1.1.32). Catalysed by phospholipase A1/A2: K8B83_19890.
- CDP-diacylglycerol => Phosphatidylglycerophosphate. CDP-diacylglycerol + sn-Glycerol 3-phosphate <=> CMP + Phosphatidylglycerophosphate (R01801, EC 2.7.8.5). Catalysed by CDP-diacylglycerol---glycerol-3-phosphate 3-phosphatidyltransferase: pgsA (K8B83_16270).
- Phosphatidylglycerophosphate => Phosphatidylglycerol. Phosphatidylglycerophosphate + H2O <=> Phosphatidylglycerol + Orthophosphate (R02029, EC 3.1.3.27). Catalysed by phosphatidylglycerophosphatase A: K8B83_08295.

## Other genes on the map
- K8B83_02390: alpha/beta fold hydrolase [K01048; EC 3.1.1.5]

This pathway is Glycerophospholipid metabolism - Shewanella inventionis.
KEGG pathway sinv00564
Class: Metabolism > Lipid metabolism

## Modules complete in this genome
- Phosphatidylethanolamine (PE) biosynthesis, PA => PS => PE (M00093)
